Pathway: Tyrosine metabolism - Desulfovibrio aminophilus
KEGG pathway dami00350
Organism: Desulfovibrio aminophilus (Prokaryotes > Bacteria > Thermodesulfobacteriota > Desulfovibrio)
Projected from a reference pathway through KEGG orthologs, so not all of it need apply to this organism.
Only part of this genome's gene assignments is listed here.
Class: Metabolism > Amino acid metabolism

## Reactions
  L-Tyrosine <=> 3-(4-Hydroxyphenyl)pyruvate. L-Tyrosine + 2-Oxoglutarate <=> 3-(4-Hydroxyphenyl)pyruvate + L-Glutamate (R00734, EC 2.6.1.9). Catalysed by histidinol-phosphate aminotransferase: hisC (ACEB74_08715).
